DNA replication in Pseudidiomarina aestuarii

Class: Genetic information processing. Proteins placed by automatic annotation (unreviewed entries).

Member: ribonucleoside-diphosphate reductase (EC 1.17.4.1). Genes: CWE22_01945 (A0A7Z6ZTA6)
  a 2'-deoxyribonucleoside 5'-diphosphate + [thioredoxin]-disulfide + H2O = a ribonucleoside 5'-diphosphate + [thioredoxin]-dithiol [RHEA:23252]
Other members. Genes: CWE22_01940 (A0A7Z6ZTG3)
